Organism: Solanum tuberosum
Source: MapMan bin assignment (Mercator4 v7, UniTato)

Genes assigned to this bin (1):
- Soltu.DM.06G030720

MapMan bin: 4 > 1 > 1 > 2 > 1 > 1
Identifier: 4.1.1.2.1.1
Parent bin: 4 > 1 > 1 > 2 > 1
